Non-homologous end-joining - Croceicoccus marinus
KEGG pathway cman03450
Organism: Croceicoccus marinus (Prokaryotes > Bacteria > Alphaproteobacteria > Croceicoccus)
Genes are placed on KEGG's reference pathway by orthology. The organism may not use every step.
Class: Genetic Information Processing > Replication and repair

Genes:
  A9D14_07085: Ku protein [K10979]
  A9D14_07075: DNA ligase
